# Fatty acid degradation - Garra rufa (doctor fish)
KEGG pathway grf00071
Organism: Garra rufa (doctor fish) (Eukaryotes > Animals > Fishes > Cypriniformes)
Projected from a reference pathway through KEGG orthologs, so not all of it need apply to this organism.
Class: Metabolism > Lipid metabolism

[beta-Oxidation (module M00087, complete in this genome)]
1. Palmitoyl-CoA => trans-Hexadec-2-enoyl-CoA. Palmitoyl-CoA + FAD <=> trans-Hexadec-2-enoyl-CoA + FADH2 (R01279, EC 1.3.3.6, 1.3.8.7, 1.3.8.8, 1.3.8.9). Catalysed by acyl-CoA oxidase: acox3 (141330976), acox1 (141347475); acyl-CoA dehydrogenase: acadm (141344022); long-chain-acyl-CoA dehydrogenase: acadl (141345880); very long chain acyl-CoA dehydrogenase: acadvl (141331319).
2. trans-Hexadec-2-enoyl-CoA <=> (S)-3-Hydroxyhexadecanoyl-CoA. (S)-3-Hydroxyhexadecanoyl-CoA <=> trans-Hexadec-2-enoyl-CoA + H2O (R04738, EC 4.2.1.17). Catalysed by enoyl-CoA hydratase: echs1 (141325340); enoyl-CoA hydratase / 3-hydroxyacyl-CoA dehydrogenase / 3,2-trans-enoyl-CoA isomerase: ehhadh (141340904); enoyl-CoA hydratase / long-chain 3-hydroxyacyl-CoA dehydrogenase: hadhab (141295579), hadhaa (141348501).
3. (S)-3-Hydroxyhexadecanoyl-CoA <=> 3-Oxopalmitoyl-CoA. (S)-3-Hydroxyhexadecanoyl-CoA + NAD+ <=> 3-Oxopalmitoyl-CoA + NADH + H+ (R04737, EC 1.1.1.211, 1.1.1.35). Catalysed by 3-hydroxyacyl-CoA dehydrogenase: hadh (141336630); enoyl-CoA hydratase / 3-hydroxyacyl-CoA dehydrogenase / 3,2-trans-enoyl-CoA isomerase: ehhadh; enoyl-CoA hydratase / long-chain 3-hydroxyacyl-CoA dehydrogenase: hadhab, hadhaa.
4. 3-Oxopalmitoyl-CoA <=> Tetradecanoyl-CoA + Acetyl-CoA. Tetradecanoyl-CoA + Acetyl-CoA <=> CoA + 3-Oxopalmitoyl-CoA (R03991, EC 2.3.1.16). Catalysed by acetyl-CoA acyltransferase 2: acaa2 (141287111); acetyl-CoA acyltransferase: hadhb (141348500); acetyl-CoA acyltransferase 1: acaa1 (141300142), 141300236.
5. Tetradecanoyl-CoA => trans-Tetradec-2-enoyl-CoA. Tetradecanoyl-CoA + FAD <=> trans-Tetradec-2-enoyl-CoA + FADH2 (R03990, EC 1.3.3.6, 1.3.8.7, 1.3.8.8, 1.3.8.9). Catalysed by acyl-CoA oxidase: acox3, acox1; acyl-CoA dehydrogenase: acadm; long-chain-acyl-CoA dehydrogenase: acadl; very long chain acyl-CoA dehydrogenase: acadvl.
6. trans-Tetradec-2-enoyl-CoA <=> (S)-3-Hydroxytetradecanoyl-CoA. (S)-3-Hydroxytetradecanoyl-CoA <=> trans-Tetradec-2-enoyl-CoA + H2O (R04740, EC 4.2.1.17). Catalysed by enoyl-CoA hydratase: echs1; enoyl-CoA hydratase / 3-hydroxyacyl-CoA dehydrogenase / 3,2-trans-enoyl-CoA isomerase: ehhadh; enoyl-CoA hydratase / long-chain 3-hydroxyacyl-CoA dehydrogenase: hadhab, hadhaa.
7. (S)-3-Hydroxytetradecanoyl-CoA <=> 3-Oxotetradecanoyl-CoA. (S)-3-Hydroxytetradecanoyl-CoA + NAD+ <=> 3-Oxotetradecanoyl-CoA + NADH (R04739, EC 1.1.1.211, 1.1.1.35). Catalysed by 3-hydroxyacyl-CoA dehydrogenase: hadh; enoyl-CoA hydratase / 3-hydroxyacyl-CoA dehydrogenase / 3,2-trans-enoyl-CoA isomerase: ehhadh; enoyl-CoA hydratase / long-chain 3-hydroxyacyl-CoA dehydrogenase: hadhab, hadhaa.
8. 3-Oxotetradecanoyl-CoA <=> Lauroyl-CoA + Acetyl-CoA. Lauroyl-CoA + Acetyl-CoA <=> CoA + 3-Oxotetradecanoyl-CoA (R03858, EC 2.3.1.16). Catalysed by acetyl-CoA acyltransferase 2: acaa2; acetyl-CoA acyltransferase: hadhb; acetyl-CoA acyltransferase 1: acaa1, 141300236.
9. Lauroyl-CoA => 2-trans-Dodecenoyl-CoA. Lauroyl-CoA + FAD <=> 2-trans-Dodecenoyl-CoA + FADH2 (R03857, EC 1.3.3.6, 1.3.8.7, 1.3.8.8). Catalysed by acyl-CoA oxidase: acox3, acox1; acyl-CoA dehydrogenase: acadm; long-chain-acyl-CoA dehydrogenase: acadl.
10. 2-trans-Dodecenoyl-CoA <=> (S)-3-Hydroxydodecanoyl-CoA. (S)-3-Hydroxydodecanoyl-CoA <=> 2-trans-Dodecenoyl-CoA + H2O (R04170, EC 4.2.1.17). Catalysed by enoyl-CoA hydratase: echs1; enoyl-CoA hydratase / 3-hydroxyacyl-CoA dehydrogenase / 3,2-trans-enoyl-CoA isomerase: ehhadh; enoyl-CoA hydratase / long-chain 3-hydroxyacyl-CoA dehydrogenase: hadhab, hadhaa.
11. (S)-3-Hydroxydodecanoyl-CoA <=> 3-Oxododecanoyl-CoA. (S)-3-Hydroxydodecanoyl-CoA + NAD+ <=> 3-Oxododecanoyl-CoA + NADH + H+ (R04741, EC 1.1.1.211, 1.1.1.35). Catalysed by 3-hydroxyacyl-CoA dehydrogenase: hadh; enoyl-CoA hydratase / 3-hydroxyacyl-CoA dehydrogenase / 3,2-trans-enoyl-CoA isomerase: ehhadh; enoyl-CoA hydratase / long-chain 3-hydroxyacyl-CoA dehydrogenase: hadhab, hadhaa.
12. 3-Oxododecanoyl-CoA <=> Decanoyl-CoA + Acetyl-CoA. Decanoyl-CoA + Acetyl-CoA <=> CoA + 3-Oxododecanoyl-CoA (R04742, EC 2.3.1.16). Catalysed by acetyl-CoA acyltransferase 2: acaa2; acetyl-CoA acyltransferase: hadhb; acetyl-CoA acyltransferase 1: acaa1, 141300236.
13. Decanoyl-CoA => trans-Dec-2-enoyl-CoA. Decanoyl-CoA + FAD <=> trans-Dec-2-enoyl-CoA + FADH2 (R04754, EC 1.3.3.6, 1.3.8.7, 1.3.8.8). Catalysed by acyl-CoA oxidase: acox3, acox1; acyl-CoA dehydrogenase: acadm; long-chain-acyl-CoA dehydrogenase: acadl.
14. trans-Dec-2-enoyl-CoA <=> (S)-Hydroxydecanoyl-CoA. (S)-Hydroxydecanoyl-CoA <=> trans-Dec-2-enoyl-CoA + H2O (R04744, EC 4.2.1.17). Catalysed by enoyl-CoA hydratase: echs1; enoyl-CoA hydratase / 3-hydroxyacyl-CoA dehydrogenase / 3,2-trans-enoyl-CoA isomerase: ehhadh; enoyl-CoA hydratase / long-chain 3-hydroxyacyl-CoA dehydrogenase: hadhab, hadhaa.
15. (S)-Hydroxydecanoyl-CoA <=> 3-Oxodecanoyl-CoA. (S)-Hydroxydecanoyl-CoA + NAD+ <=> 3-Oxodecanoyl-CoA + NADH + H+ (R04743, EC 1.1.1.211, 1.1.1.35). Catalysed by 3-hydroxyacyl-CoA dehydrogenase: hadh; enoyl-CoA hydratase / 3-hydroxyacyl-CoA dehydrogenase / 3,2-trans-enoyl-CoA isomerase: ehhadh; enoyl-CoA hydratase / long-chain 3-hydroxyacyl-CoA dehydrogenase: hadhab, hadhaa.
16. 3-Oxodecanoyl-CoA <=> Octanoyl-CoA + Acetyl-CoA. Octanoyl-CoA + Acetyl-CoA <=> CoA + 3-Oxodecanoyl-CoA (R03778, EC 2.3.1.16). Catalysed by acetyl-CoA acyltransferase 2: acaa2; acetyl-CoA acyltransferase: hadhb; acetyl-CoA acyltransferase 1: acaa1, 141300236.
17. Octanoyl-CoA => trans-Oct-2-enoyl-CoA. Octanoyl-CoA + FAD <=> trans-Oct-2-enoyl-CoA + FADH2 (R03777, EC 1.3.3.6, 1.3.8.7, 1.3.8.8). Catalysed by acyl-CoA oxidase: acox3, acox1; acyl-CoA dehydrogenase: acadm; long-chain-acyl-CoA dehydrogenase: acadl.
18. trans-Oct-2-enoyl-CoA <=> (S)-3-Hydroxyoctanoyl-CoA. (S)-3-Hydroxyoctanoyl-CoA <=> trans-Oct-2-enoyl-CoA + H2O (R04746, EC 4.2.1.17). Catalysed by enoyl-CoA hydratase: echs1; enoyl-CoA hydratase / 3-hydroxyacyl-CoA dehydrogenase / 3,2-trans-enoyl-CoA isomerase: ehhadh; enoyl-CoA hydratase / long-chain 3-hydroxyacyl-CoA dehydrogenase: hadhab, hadhaa.
19. (S)-3-Hydroxyoctanoyl-CoA <=> 3-Oxooctanoyl-CoA. (S)-3-Hydroxyoctanoyl-CoA + NAD+ <=> 3-Oxooctanoyl-CoA + NADH + H+ (R04745, EC 1.1.1.211, 1.1.1.35). Catalysed by 3-hydroxyacyl-CoA dehydrogenase: hadh; enoyl-CoA hydratase / 3-hydroxyacyl-CoA dehydrogenase / 3,2-trans-enoyl-CoA isomerase: ehhadh; enoyl-CoA hydratase / long-chain 3-hydroxyacyl-CoA dehydrogenase: hadhab, hadhaa.
20. 3-Oxooctanoyl-CoA <=> Hexanoyl-CoA + Acetyl-CoA. Hexanoyl-CoA + Acetyl-CoA <=> CoA + 3-Oxooctanoyl-CoA (R04747, EC 2.3.1.16). Catalysed by acetyl-CoA acyltransferase 2: acaa2; acetyl-CoA acyltransferase: hadhb; acetyl-CoA acyltransferase 1: acaa1, 141300236.
21. Hexanoyl-CoA => trans-Hex-2-enoyl-CoA. Hexanoyl-CoA + FAD <=> trans-Hex-2-enoyl-CoA + FADH2 (R04751, EC 1.3.3.6, 1.3.8.1, 1.3.8.5, 1.3.8.7, 1.3.8.8). Catalysed by acyl-CoA oxidase: acox3, acox1; butyryl-CoA dehydrogenase: acads (141299468); acyl-CoA dehydrogenase: acadm; long-chain-acyl-CoA dehydrogenase: acadl; short-chain 2-methylacyl-CoA dehydrogenase: acadsb (141297796).
22. trans-Hex-2-enoyl-CoA <=> (S)-Hydroxyhexanoyl-CoA. (S)-Hydroxyhexanoyl-CoA <=> trans-Hex-2-enoyl-CoA + H2O (R04749, EC 4.2.1.17). Catalysed by enoyl-CoA hydratase: echs1; enoyl-CoA hydratase / 3-hydroxyacyl-CoA dehydrogenase / 3,2-trans-enoyl-CoA isomerase: ehhadh; enoyl-CoA hydratase / long-chain 3-hydroxyacyl-CoA dehydrogenase: hadhab, hadhaa.
23. (S)-Hydroxyhexanoyl-CoA <=> 3-Oxohexanoyl-CoA. (S)-Hydroxyhexanoyl-CoA + NAD+ <=> 3-Oxohexanoyl-CoA + NADH + H+ (R04748, EC 1.1.1.211, 1.1.1.35). Catalysed by 3-hydroxyacyl-CoA dehydrogenase: hadh; enoyl-CoA hydratase / 3-hydroxyacyl-CoA dehydrogenase / 3,2-trans-enoyl-CoA isomerase: ehhadh; enoyl-CoA hydratase / long-chain 3-hydroxyacyl-CoA dehydrogenase: hadhab, hadhaa.
24. 3-Oxohexanoyl-CoA <=> Butanoyl-CoA + Acetyl-CoA. Acetyl-CoA + Butanoyl-CoA <=> CoA + 3-Oxohexanoyl-CoA (R01177, EC 2.3.1.16, 2.3.1.9). Catalysed by acetyl-CoA C-acetyltransferase: acat2 (141283186), acat1 (141299202); acetyl-CoA acyltransferase 2: acaa2; acetyl-CoA acyltransferase: hadhb; acetyl-CoA acyltransferase 1: acaa1, 141300236.
25. Butanoyl-CoA => Crotonoyl-CoA. Butanoyl-CoA + FAD <=> FADH2 + Crotonoyl-CoA (R01175, EC 1.3.3.6, 1.3.8.1, 1.3.8.7). Catalysed by acyl-CoA oxidase: acox3, acox1; butyryl-CoA dehydrogenase: acads; acyl-CoA dehydrogenase: acadm; short-chain 2-methylacyl-CoA dehydrogenase: acadsb.
26. Crotonoyl-CoA <=> (S)-3-Hydroxybutanoyl-CoA. (S)-3-Hydroxybutanoyl-CoA <=> Crotonoyl-CoA + H2O (R03026, EC 4.2.1.17). Catalysed by enoyl-CoA hydratase: echs1; enoyl-CoA hydratase / 3-hydroxyacyl-CoA dehydrogenase / 3,2-trans-enoyl-CoA isomerase: ehhadh; enoyl-CoA hydratase / long-chain 3-hydroxyacyl-CoA dehydrogenase: hadhab, hadhaa.
27. (S)-3-Hydroxybutanoyl-CoA <=> Acetoacetyl-CoA. (S)-3-Hydroxybutanoyl-CoA + NAD+ <=> Acetoacetyl-CoA + NADH + H+ (R01975, EC 1.1.1.35). Catalysed by 3-hydroxyacyl-CoA dehydrogenase: hadh; enoyl-CoA hydratase / 3-hydroxyacyl-CoA dehydrogenase / 3,2-trans-enoyl-CoA isomerase: ehhadh.
28. Acetoacetyl-CoA <=> Acetyl-CoA. 2 Acetyl-CoA <=> CoA + Acetoacetyl-CoA (R00238, EC 2.3.1.16, 2.3.1.9). Catalysed by acetyl-CoA C-acetyltransferase: acat2, acat1; acetyl-CoA acyltransferase 2: acaa2; acetyl-CoA acyltransferase: hadhb; acetyl-CoA acyltransferase 1: acaa1, 141300236.

[Further reactions]
Hexadecanoic acid <=> Palmitoyl-CoA. ATP + Hexadecanoic acid + CoA <=> AMP + Palmitoyl-CoA + Diphosphate (R01280, EC 6.2.1.3). Catalysed by long-chain-fatty-acid---CoA ligase: acsl3a (141284804), 141285206, acsl2 (141287407), acsl1b (141287883), acsl4a (141288186), acsl6 (141292522), acsl4b (141335069), acsl1a (141337470), acsl3b (141344107); long-chain-fatty-acid---CoA ligase: acsbg2 (141286680), acsbg1 (141301635), 141316187, 141334544.
L-Palmitoylcarnitine => Palmitoyl-CoA. Palmitoyl-CoA + L-Carnitine <=> CoA + L-Palmitoylcarnitine (R01923, EC 2.3.1.21). Catalysed by carnitine O-palmitoyltransferase 1, liver isoform: 141300813, cpt1ab (141302040), cpt1aa (141331055), cpt1a2b (141335077), cpt1b (141345936); carnitine O-palmitoyltransferase 2: cpt2 (141286859).
Glutaryl-CoA => Crotonoyl-CoA. Glutaryl-CoA + FAD <=> FADH2 + Crotonoyl-CoA + CO2 (R02487, EC 1.3.8.6). Catalysed by glutaryl-CoA dehydrogenase: gcdhb (141344172), gcdha (141346871).
cis,cis-3,6-Dodecadienoyl-CoA <=> trans,cis-Lauro-2,6-dienoyl-CoA (R04756, EC 5.3.3.8). Catalysed by enoyl-CoA hydratase / 3-hydroxyacyl-CoA dehydrogenase / 3,2-trans-enoyl-CoA isomerase: ehhadh.
Primary alcohol <=> Aldehyde. Primary alcohol + NAD+ <=> Aldehyde + NADH + H+ (R00623, EC 1.1.1.1). Catalysed by S-(hydroxymethyl)glutathione dehydrogenase / alcohol dehydrogenase: adh8b (141325435).
Aldehyde <=> Fatty acid. Aldehyde + NAD+ + H2O <=> Fatty acid + NADH + H+ (R00631, EC 1.2.1.3). Catalysed by aldehyde dehydrogenase (NAD+): aldh3a2a (141284522), aldh3a1 (141284865), aldh3a2b (141292474), aldh2.2 (141334359), aldh16a1 (141335134); aldehyde dehydrogenase family 9 member A1: aldh9a1a.1 (141286771), aldh9a1b (141345033); aldehyde dehydrogenase family 7 member A1: aldh7a1 (141299691).
Fatty acid => omega-Hydroxy fatty acid. Fatty acid + Oxygen + [Reduced NADPH---hemoprotein reductase] <=> omega-Hydroxy fatty acid + [Oxidized NADPH---hemoprotein reductase] + H2O (R01348, EC 1.14.14.80). Catalysed by long-chain fatty acid omega-monooxygenase: cyp2u1 (141337055).

[Modules complete in this genome]
beta-Oxidation, acyl-CoA synthesis (M00086)
beta-Oxidation (M00087)
